KBase model GCF_000814825.1: Valine, leucine and isoleucine degradation
Organism: Berryella intestinalis
6 reactions and 4 genes.
The model file names no subsystems; reactions are grouped by the subsystem or pathway that their identifiers have in BiGG, VMH, KEGG or MetaCyc, so a group may be only a fragment of its pathway.

1. L-Isoleucine:2-oxoglutarate aminotransferase (rxn01575_c0), EC 2.6.1.42
   2-Oxoglutarate + L-Isoleucine ⇌ L-Glutamate + 3MOP  (cytosol)
   Genes: JI75_RS08390

2. L-Valine:2-oxoglutarate aminotransferase (rxn00903_c0), EC 2.6.1.42, 2.6.1.6
   2-Oxoglutarate + L-Valine ⇌ L-Glutamate + 3-Methyl-2-oxobutanoate  (cytosol)
   Genes: JI75_RS08390

3. L-Leucine:2-oxoglutarate aminotransferase (rxn00806_c0), EC 2.6.1.42, 2.6.1.6, 2.6.1.67
   2-Oxoglutarate + L-Leucine ⇌ L-Glutamate + 4MOP  (cytosol)
   Genes: JI75_RS08390

4. (S)-3-Hydroxyisobutyryl-CoA hydro-lyase (rxn02949_c0), EC 4.2.1.17
   H2O + Methacrylyl-CoA ⇌ (S)-3-Hydroxyisobutyryl-CoA  (cytosol)
   Genes: JI75_RS06930 and JI75_RS06730

5. (2S,3S)-3-Hydroxy-2-methylbutanoyl-CoA hydro-liase (rxn02934_c0), EC 4.2.1.17
   2-methyl-3-hydroxy-butyryl-CoA ⇌ H2O + Tiglyl-CoA  (cytosol)
   Genes: JI75_RS06930 and JI75_RS06730

6. acetyl-CoA:propanoyl-CoA 2-C-acetyltransferase (rxn00676_c0), EC 2.3.1.16, 2.3.1.9
   Acetyl-CoA + Propionyl-CoA ⇌ CoA + 2-Methylacetoacetyl-CoA  (cytosol)
   Genes: JI75_RS07905

Genes: JI75_RS08390, JI75_RS06930, JI75_RS06730, JI75_RS07905